AGORA2 Brevibacterium senegalense JC43: Glutathione metabolism
Organism: Brevibacterium senegalense JC43
4 reactions and 6 genes.

1. (5-Glutamyl)-peptide:amino-acid 5-glutamyltransferase, EC 2.3.2.2
   L-3-Cyanoalanine + L-glutamate + H+ <-> gamma-Glutamyl-beta-cyanoalanine + H2O  (cytosol)
   Genes: HGBR_RS06320
   MetaNetX MNXR74185

2. (5-Glutamyl)-peptide:amino-acid 5-glutamyltransferase, EC 2.3.2.2
   L-3-Cyanoalanine + L-glutamate + 2 H+ -> gamma-Glutamyl-3-aminopropiononitrile + CO2 + H2O  (cytosol)
   Genes: HGBR_RS06320
   MetaNetX MNXR79647

3. Alanyl Aminopeptidase (Cys-Gly), EC 3.4.11.1, 3.4.11.2, 3.4.11.23, 3.4.13.-, 3.4.13.18
   L-cysteinylglycine + H2O -> L-cysteine + Glycine  (cytosol)
   Genes: (HGBR_RS10900 or HGBR_RS00275) or HGBR_RS00350 or (HGBR_RS04700 or HGBR_RS16135)
   Rhea 28786; KEGG R00899; MetaNetX MNXR95828

4. Gamma-glutamyltransferase, EC 2.3.2.2
   L-cysteinylglycine + L-glutamate -> Reduced glutathione + H2O  (cytosol)
   Genes: HGBR_RS06320
   MetaNetX MNXR31648